A KEGG organism pathway
Organism: Treponema putidum (Prokaryotes > Bacteria > Spirochaetota > Treponema)
Derived from the reference map by orthology, which does not show that the pathway is active here.

Interactions and regulation (reference wiring, genes placed by orthology):
- Key: -> activation, -| inhibition, => induced expression, =| repressed expression, --- binding, -+- dissociation, ..> indirect effect, -/- lost interaction, ... state change.
- beta-Lactam antibiotics -| JO40_10530 [mrcA]; JO40_12265 [mrdA]; JO40_12090 [ftsI]
- beta-Lactam antibiotics -> JO40_01930 [oppA] group (JO40_01930 [oppA], JO40_02545 [oppB], JO40_01925 [oppB], JO40_02550 [oppC], JO40_02555 [oppD], JO40_02560 [oppF], JO40_01905 [oppF]) (indirect effect)
- JO40_01930 [oppA] group -> JO40_05435 [nagZ]/JO40_13275 [nagZ] (indirect effect)

Genes:
- JO40_05435: glycosyl hydrolase family 3 [K01207; EC 3.2.1.52]
- JO40_13275: glycosyl hydrolase [K01207; EC 3.2.1.52]
- JO40_01930: hypothetical protein [K15580]
- JO40_02545: peptide ABC transporter permease [K15581]
- JO40_01925: hypothetical protein [K15581]
- JO40_02550: diguanylate cyclase [K15582]
- JO40_02555: peptide ABC transporter ATP-binding protein [K15583]
- JO40_02560: peptide ABC transporter ATP-binding protein [K10823]
- JO40_01905: ABC transporter ATPase [K10823]
- JO40_10530: penicillin-binding protein [K05366; EC 2.4.99.28, 3.4.16.4]
- JO40_12265: penicillin-binding protein [K05515; EC 3.4.16.4]
- JO40_12090: penicillin-binding protein [K03587; EC 3.4.16.4]

The pathway described above: beta-Lactam resistance - Treponema putidum
KEGG pathway tpk01501
Class: Human Diseases > Drug resistance: antimicrobial

The beta-lactam antibiotics are the most widely used group of antibiotics, which exert their effect by interfering with the structural crosslinking of peptidoglycans in bacterial cell walls. Over the past decades, a rapid increase in the number of beta-lactam-resistant clinical isolates is observed. Bacterial resistance to beta-lactam antibiotics can be achieved by any of the following strategies: producing inactivating enzymes called beta-lactamases, altering the beta-lactam targets of penicillin-binding proteins (PBPs), reducing transport of beta-lactams into the periplasmic space via changes in porins, and using the mechanisms for exclusion of beta-lactams by way of efflux pumps. Resistance may result from intrinsic properties of organisms, through gene mutations, and through plasmid- and transposon-specified genes.
